Pathway: Fatty acid degradation - Cellulophaga omnivescoria
KEGG pathway comn00071
Organism: Cellulophaga omnivescoria (Prokaryotes > Bacteria > Bacteroidota > Cellulophaga)
Derived from the reference map by orthology, which does not show that the pathway is active here.
Only part of this genome's gene assignments is listed here.
Class: Metabolism > Lipid metabolism

## Reactions
- 3-Oxopalmitoyl-CoA <=> Tetradecanoyl-CoA + Acetyl-CoA. Tetradecanoyl-CoA + Acetyl-CoA <=> CoA + 3-Oxopalmitoyl-CoA (R03991, EC 2.3.1.16). Catalysed by acetyl-CoA acyltransferase: PBN93_12745.
- 3-Oxotetradecanoyl-CoA <=> Lauroyl-CoA + Acetyl-CoA. Lauroyl-CoA + Acetyl-CoA <=> CoA + 3-Oxotetradecanoyl-CoA (R03858, EC 2.3.1.16). Catalysed by acetyl-CoA acyltransferase: PBN93_12745.
- 3-Oxododecanoyl-CoA <=> Decanoyl-CoA + Acetyl-CoA. Decanoyl-CoA + Acetyl-CoA <=> CoA + 3-Oxododecanoyl-CoA (R04742, EC 2.3.1.16). Catalysed by acetyl-CoA acyltransferase: PBN93_12745.
- 3-Oxodecanoyl-CoA <=> Octanoyl-CoA + Acetyl-CoA. Octanoyl-CoA + Acetyl-CoA <=> CoA + 3-Oxodecanoyl-CoA (R03778, EC 2.3.1.16). Catalysed by acetyl-CoA acyltransferase: PBN93_12745.
- 3-Oxooctanoyl-CoA <=> Hexanoyl-CoA + Acetyl-CoA. Hexanoyl-CoA + Acetyl-CoA <=> CoA + 3-Oxooctanoyl-CoA (R04747, EC 2.3.1.16). Catalysed by acetyl-CoA acyltransferase: PBN93_12745.
- 3-Oxohexanoyl-CoA <=> Butanoyl-CoA + Acetyl-CoA. Acetyl-CoA + Butanoyl-CoA <=> CoA + 3-Oxohexanoyl-CoA (R01177, EC 2.3.1.16, 2.3.1.9). Catalysed by acetyl-CoA C-acetyltransferase: PBN93_12135; acetyl-CoA acyltransferase: PBN93_12745.
- Acetoacetyl-CoA <=> Acetyl-CoA. 2 Acetyl-CoA <=> CoA + Acetoacetyl-CoA (R00238, EC 2.3.1.16, 2.3.1.9). Catalysed by acetyl-CoA C-acetyltransferase: PBN93_12135; acetyl-CoA acyltransferase: PBN93_12745.
- Aldehyde <=> Fatty acid. Aldehyde + NAD+ + H2O <=> Fatty acid + NADH + H+ (R00631, EC 1.2.1.3). Catalysed by aldehyde dehydrogenase (NAD+): PBN93_07790.
